Cornified envelope formation - Hippoglossus hippoglossus (Atlantic halibut)
KEGG pathway hhip04382
Organism: Hippoglossus hippoglossus (Atlantic halibut) (Eukaryotes > Animals > Fishes > other Teleostei)
Genes are placed on KEGG's reference pathway by orthology. The organism may not use every step.
Class: Organismal Systems > Development and regeneration

## Interactions and regulation (reference wiring, genes placed by orthology)
* Key: -> activation, -| inhibition, => induced expression, =| repressed expression, --- binding, -+- dissociation, ..> indirect effect, -/- lost interaction, ... state change.
* Ultra-long-chain omega-hydroxy fatty acid --- the complex of 117761259 [KRT2] group (117761259 [KRT2], 117761260 [KRT2], 117761261 [KRT2], si:dkey-222f2.1, 117764906 [KRT2], 117764907 [KRT2], 117764908 [KRT2], 117764910 [KRT2], 117764913 [KRT2], 117765321 [KRT2], 117775610 [KRT2]) + 117760406 [DSG2]

## Genes
* 117756631: serine palmitoyltransferase 2-like [K00654; EC 2.3.1.50]
* sptlc2b (117758249): serine palmitoyltransferase 2b [K00654; EC 2.3.1.50]
* sptlc1 (117771913): serine palmitoyltransferase 1 [K00654; EC 2.3.1.50]
* sptlc3 (117775218): serine palmitoyltransferase 3 [K00654; EC 2.3.1.50]
* ugcg (117771356): ceramide glucosyltransferase [K00720; EC 2.4.1.80]
* gba1 (117776619): lysosomal acid glucosylceramidase isoform X1 [K01201; EC 3.2.1.45]
* furina (117759251): furin (paired basic amino acid cleaving enzyme) a [K01349; EC 3.4.21.75]
* furinb (117762836): furin (paired basic amino acid cleaving enzyme) b [K01349; EC 3.4.21.75]
* 117756127: calpain-1 catalytic subunit-like [K01367; EC 3.4.22.52]
* 117756184: calpain-1 catalytic subunit-like isoform X1 [K01367; EC 3.4.22.52]
* 117756185: calpain-1 catalytic subunit-like [K01367; EC 3.4.22.52]
* 117763874: calpain-1 catalytic subunit-like isoform X1 [K01367; EC 3.4.22.52]
* 117774803: calpain-1 catalytic subunit-like [K01367; EC 3.4.22.52]
* 117776079: calpain-1 catalytic subunit-like isoform X1 [K01367; EC 3.4.22.52]
* 117779098: calpain-1 catalytic subunit-like isoform X1 [K01367; EC 3.4.22.52]
* 117779099: calpain-1 catalytic subunit-like [K01367; EC 3.4.22.52]
* blmh (117772332): bleomycin hydrolase [K01372; EC 3.4.22.40]
* padi2 (117760948): protein-arginine deiminase type-2 isoform X1 [K01481; EC 3.5.3.15]
* hal (117763616): histidine ammonia-lyase [K01745; EC 4.3.1.3]
* ppp2r1bb (117772763): serine/threonine-protein phosphatase 2A 65 kDa regulatory subunit A beta isoform [K03456]
* ppp2r2ca (117761252): serine/threonine-protein phosphatase 2A regulatory subunit B [K04354]
* 117768497: serine/threonine-protein phosphatase 2A regulatory subunit B [K04354]
* 117769067: serine/threonine-protein phosphatase 2A regulatory subunit B [K04354]
* ppp2r2ba (117769353): serine/threonine-protein phosphatase 2A regulatory subunit B [K04354]
* 117771829: serine/threonine-protein phosphatase 2A regulatory subunit B [K04354]
* ppp2r2d (117775380): serine/threonine-protein phosphatase 2A regulatory subunit B [K04354]
* 117768386: serine/threonine-protein phosphatase 2A catalytic subunit beta isoform [K04382; EC 3.1.3.16]
* 117769402: serine/threonine-protein phosphatase 2A catalytic subunit alpha isoform-like [K04382; EC 3.1.3.16]
* ppp2cab (117774459): serine/threonine-protein phosphatase 2A catalytic subunit alpha isoform [K04382; EC 3.1.3.16]
* kdsr (117778458): 3-ketodihydrosphingosine reductase [K04708; EC 1.1.1.102]
* 117760063: protein-glutamine gamma-glutamyltransferase K-like [K05619; EC 2.3.2.13]
* tgm1l1 (117778910): protein-glutamine gamma-glutamyltransferase K [K05619; EC 2.3.2.13]
* tgm8 (117761067): protein-glutamine gamma-glutamyltransferase E [K05622; EC 2.3.2.13]
* tgm5l (117762053): transglutaminase 5, like isoform X1 [K05622; EC 2.3.2.13]
* 117765293: protein-glutamine gamma-glutamyltransferase 5-like [K05622; EC 2.3.2.13]
* abca12 (117754799): ATP-binding cassette sub-family A member 12 isoform X1 [K05646]
* tjp1a (117753942): tight junction protein ZO-1 isoform X1 [K05701]
* tjp1b (117762931): tight junction protein ZO-1 [K05701]
* 117753583: claudin-11-like [K06087]
* cldn10l2 (117755168): claudin-10 [K06087]
* cldn10b (117755169): claudin-10 isoform X1 [K06087]
* 117755170: claudin-10-like isoform X1 [K06087]
* 117755288: claudin-14-like [K06087]
* cldn10c (117755298): claudin-10 [K06087]
* 117755827: claudin-20 [K06087]
* cldn11a (117755862): claudin-11a [K06087]
* si:dkey-221l4.11 (117756096): claudin-23 [K06087]
* 117758763: claudin-20-like [K06087]
* cldn34a (117759946): claudin-34 [K06087]
* 117759948: putative claudin-24 [K06087]
* 117759987: claudin-1 [K06087]
* 117760205: claudin-18-like [K06087]
* cldn19 (117761459): claudin-19 isoform X1 [K06087]
* cldnk (117766516): claudin k [K06087]
* cldni (117766848): claudin i [K06087]
* cldn5a (117767592): claudin 5a [K06087]
* si:dkey-98f17.3 (117768090): putative claudin-24 [K06087]
* 117769204: claudin-9-like [K06087]
* 117770640: claudin-4 [K06087]
* cldn5b (117771945): claudin-5b [K06087]
* cldn23a (117772001): claudin-23 [K06087]
* zgc:110333 (117772359): claudin-8 [K06087]
* cldn8 (117772360): claudin-8 [K06087]
* 117772361: claudin-17-like [K06087]
* 117772387: claudin-4-like [K06087]
* cldnf (117772391): claudin f [K06087]
* 117772392: claudin-4-like [K06087]
* 117772393: claudin-4-like [K06087]
* 117772394: claudin-3-like [K06087]
* 117772395: claudin-3-like [K06087]
* 117772396: claudin-4-like [K06087]
* 117772397: claudin-4-like [K06087]
* cldne (117772398): claudin e [K06087]
* 117772399: claudin-4-like [K06087]
* 117772492: claudin-1-like [K06087]
* 117773153: putative claudin-24 [K06087]
* cldn2 (117773938): claudin-2 [K06087]
* 117774256: claudin-4-like [K06087]
* 117774318: claudin-4-like [K06087]
* 117774319: claudin-4-like [K06087]
* 117774320: claudin-4-like [K06087]
* 117774321: claudin-like protein ZF-A89 [K06087]
* 117774322: claudin-4-like [K06087]
* 117774336: claudin-7-A-like isoform X1 [K06087]
* cldnh (117774567): claudin h [K06087]
* cldnb (117774589): claudin b [K06087]
* cldnc (117774592): claudin c [K06087]
* si:busm1-52i16.2 (117774864): claudin-10 isoform X1 [K06087]
* 117774882: claudin-15-like isoform X1 [K06087]
* si:ch211-181l5.2 (117774940): claudin-10 isoform X1 [K06087]
* 117776486: claudin-34-like [K06087]
* cldn12 (117777488): claudin-12 [K06087]
* cldn18 (117778282): claudin-18 [K06087]
* cldn15la (117778566): claudin 15-like a [K06087]
* cldn10a (117778650): claudin-10a [K06087]
* cldn1 (117778708): claudin-1 [K06087]
* cldn7a (117779074): claudin-7-A [K06087]
* cldn15a (117779399): LOW QUALITY PROTEIN: claudin-15a [K06087]
* si:ch73-61d6.3 (117760275): occludin [K06088]
* oclnb (117767851): occludin [K06088]
* oclna (117771234): occludin [K06088]
* ocln1 (117777876): occludin [K06088]
* col4a6 (117751821): collagen alpha-6(IV) chain [K06237]
* col4a5 (117751822): collagen alpha-5(IV) chain isoform X1 [K06237]
* col4a2 (117755346): collagen alpha-2(IV) chain isoform X1 [K06237]
* col4a1 (117755347): collagen alpha-1(IV) chain [K06237]
* col4a3 (117772435): collagen alpha-5(IV) chain [K06237]
* col4a4 (117772437): collagen alpha-4(IV) chain [K06237]
* 117777936: collagen alpha-4(IV) chain-like [K06237]
* 117778349: collagen alpha-5(IV) chain-like [K06237]
* 117764212: LOW QUALITY PROTEIN: laminin subunit alpha-5-like [K06240]
* si:ch1073-15f12.3 (117762252): laminin, beta 3 [K06244]
* lamc2 (117777826): laminin, gamma 2 [K06246]
* itga6a (117754652): integrin alpha-6 isoform X1 [K06485]
* 117769832: integrin alpha-6-like [K06485]
* itga6b (117777821): integrin alpha-6b isoform X1 [K06485]
* itgb4 (117753165): integrin beta-4 [K06525]
* 117760406: desmoglein-2-like [K07597]
* col17a1a (117771328): collagen type XVII alpha [K07603]
* 117775688: collagen type XVII alpha [K07603]
* 117761256: keratin, type I cytoskeletal 18-like [K07604]
* 117764457: keratin, type I cytoskeletal 18-like [K07604]
* 117764458: keratin, type I cytoskeletal 18-like [K07604]
* krt97 (117765628): keratin 97 [K07604]
* 117766020: keratin, type I cytoskeletal 13-like [K07604]
* 117766022: keratin, type I cytoskeletal 13-like [K07604]
* 117766023: keratin, type I cytoskeletal 13-like [K07604]
* 117766025: keratin, type I cytoskeletal 13-like isoform X1 [K07604]
* 117766026: keratin, type I cytoskeletal 13-like [K07604]
* krt1-c5 (117768413): keratin, type 1, gene c5 [K07604]
* 117770656: keratin, type I cytoskeletal 20-like [K07604]
* 117770667: keratin, type I cytoskeletal 13-like isoform X1 [K07604]
* 117770684: keratin, type I cytoskeletal 13-like [K07604]
* krt94 (117770700): keratin 94 [K07604]
* krt98 (117770717): keratin 98 [K07604]
* 117770724: keratin, type I cytoskeletal 13-like [K07604]
* si:ch211-243g18.2 (117772098): keratin, type I cytoskeletal 18 [K07604]
* 117775559: keratin, type I cytoskeletal 18-like [K07604]
* 117761259: LOW QUALITY PROTEIN: keratin, type II cytoskeletal 8-like [K07605]
* 117761260: keratin, type II cytoskeletal 8-like [K07605]
* 117761261: keratin, type II cytoskeletal 8-like isoform X1 [K07605]
* si:dkey-222f2.1 (117762218): intermediate filament protein ON3 [K07605]
* 117764906: keratin, type II cytoskeletal cochleal-like [K07605]
* 117764907: keratin, type II cytoskeletal 8-like isoform X1 [K07605]
* 117764908: LOW QUALITY PROTEIN: intermediate filament protein ON3-like [K07605]
* 117764910: intermediate filament protein ON3-like isoform X1 [K07605]
* 117764913: intermediate filament protein ON3-like isoform X1 [K07605]
* 117765321: keratin, type II cytoskeletal 8-like [K07605]
* 117775610: keratin, type II cytoskeletal 8-like [K07605]
* 117752180: prostasin [K08664; EC 3.4.21.-]
* 117764643: suppressor of tumorigenicity 14 protein homolog isoform X1 [K08670; EC 3.4.21.109]
* st14a (117773256): suppression of tumorigenicity 14a [K08670; EC 3.4.21.109]
* st14 (117777149): suppressor of tumorigenicity 14 protein homolog [K08670; EC 3.4.21.109]
* pcsk6 (117759411): proprotein convertase subtilisin/kexin type 6 [K08672; EC 3.4.21.-]
* slc27a1a (117766602): solute carrier family 27 (fatty acid transporter), member 1/4 [K08745; EC 6.2.1.-]
* 117767777: solute carrier family 27 (fatty acid transporter), member 1/4 [K08745; EC 6.2.1.-]
* slc27a4 (117771597): solute carrier family 27 (fatty acid transporter), member 1/4 [K08745; EC 6.2.1.-]
* jupb (117767005): junction plakoglobin isoform X1 [K10056]
* jupa (117770593): junction plakoglobin a [K10056]
* elovl1b (117759964): elongation of very long chain fatty acids protein 1b [K10247; EC 2.3.1.199]
* elovl1a (117778684): elongation of very long chain fatty acids protein 1a [K10247; EC 2.3.1.199]
* elovl4b (117758890): elongation of very long chain fatty acids protein 4b [K10249; EC 2.3.1.199]
* elovl8b (117759727): LOW QUALITY PROTEIN: ELOVL fatty acid elongase 8b [K10249; EC 2.3.1.199]
* elovl4a (117776180): elongation of very long chain fatty acids protein 4a [K10249; EC 2.3.1.199]
* elovl8a (117778741): ELOVL fatty acid elongase 8a [K10249; EC 2.3.1.199]
* 117778136: desmoplakin-like isoform X1 [K10381]
* dst (117775962): dystonin isoform X1 [K10382]
* evpla (117752151): envoplakin a [K10383]
* evplb (117766296): envoplakin [K10383]
* ppl (117765814): periplakin [K10386]
* 117760990: plakophilin-1-like [K10387]
* pkp1a (117764003): plakophilin-1 [K10387]
* pleca (117770330): plectin a isoform X1 [K10388]
* plecb (117777139): plectin isoform X1 [K10388]
* ppp2r3b (117754539): serine/threonine-protein phosphatase 2A regulatory subunit B'' [K11583]
* ppp2r3c (117755646): serine/threonine-protein phosphatase 2A regulatory subunit B'' [K11583]
* ppp2r3a (117756581): serine/threonine-protein phosphatase 2A regulatory subunit B'' [K11583]
* ppp2r5b (117752253): serine/threonine-protein phosphatase 2A 56 kDa regulatory subunit beta isoform [K11584]
* ppp2r5ca (117756055): serine/threonine-protein phosphatase 2A 56 kDa regulatory subunit gamma isoform isoform X1 [K11584]
* ppp2r5eb (117756719): protein phosphatase 2, regulatory subunit B', epsilon [K11584]
* ppp2r5a (117758213): serine/threonine-protein phosphatase 2A 56 kDa regulatory subunit alpha isoform [K11584]
* ppp2r5cb (117758325): protein phosphatase 2, regulatory subunit B', gamma b isoform X1 [K11584]
* ppp2r5d (117775734): serine/threonine-protein phosphatase 2A 56 kDa regulatory subunit delta isoform [K11584]
* pkp2 (117757562): plakophilin 2 [K12642]
* 117770859: 1-acylglycerol-3-phosphate O-acyltransferase ABHD5-like isoform X1 [K13699; EC 2.3.1.51]
* abhd5a (117776225): 1-acylglycerol-3-phosphate O-acyltransferase ABHD5 [K13699; EC 2.3.1.51]
* col7a1 (117761662): collagen type VII alpha [K16628]
* gba2 (117752211): non-lysosomal glucosylceramidase isoform X1 [K17108; EC 3.2.1.45]
* s100a10a (117770756): protein S100-A10a [K17274]
* s100a10b (117776494): protein S100-A10b [K17274]
* 117758044: hydroperoxide isomerase ALOXE3-like [K18684; EC 4.2.1.152, 5.4.4.7]
* 117758046: hydroperoxide isomerase ALOXE3-like [K18684; EC 4.2.1.152, 5.4.4.7]
* 117758047: arachidonate 12-lipoxygenase, 12R-type-like [K18684; EC 4.2.1.152, 5.4.4.7]
* 117758048: LOW QUALITY PROTEIN: hydroperoxide isomerase ALOXE3-like [K18684; EC 4.2.1.152, 5.4.4.7]
* 117758050: arachidonate 15-lipoxygenase B-like [K18684; EC 4.2.1.152, 5.4.4.7]
* s100s (117770718): S100 calcium binding protein S isoform X1 [K23758]
* s100a1 (117776648): protein S100-A1 [K23758]
* s100t (117776751): S100 calcium binding protein T [K23758]
* 117770352: ictacalcin-like [K23761]
* 117776495: protein S100-G-like [K23761]
* s100a11 (117770719): protein S100-A11 [K23765]
* s100v2 (117771148): S100 calcium binding protein V2 isoform X1 [K23767]
* s100u (117770716): S100 calcium binding protein U isoform X1 [K23768]
* si:ch211-105c13.3 (117776752): protein S100-A16 [K23768]
* cers3a (117759513): ceramide synthase 2 [K24622; EC 2.3.1.297, 2.3.1.298]
* cers3b (117763801): ceramide synthase 2 [K24622; EC 2.3.1.297, 2.3.1.298]
* kaznb (117761125): kazrin [K28344]
* 117764464: kazrin [K28344]
* 117755447: plakophilin 3 [K28841]
* pkp3a (117762596): plakophilin 3 [K28841]
